MapMan bin: RNA biosynthesis > DNA-dependent RNA polymerase (Pol) complexes > Pol I-V shared regulatory components > subunit 4
Species: Aquilegia oxysepala
Database: MapMan bin assignment (PLAZA 5.0)
Identifier: 15.1.6.2
Parent bin: RNA biosynthesis > DNA-dependent RNA polymerase (Pol) complexes > Pol I-V shared regulatory components

Genes assigned to this bin (2):
- Aqoxy3G03324
- Aqoxy6G00465
